# Protein modification > lipidation > glycophosphatidylinositol (GPI) anchor addition > GPI pre-assembly > GPI N-acetylglucosamine transferase complex > component PIG-P

Organism: Chenopodium quinoa
Source: MapMan bin assignment (MapMan store resource 546)

Genes assigned to this bin (3):
- aur62021410-ra
- aur62021407-ra
- aur62010895-ra

Identifier: 18.3.4.1.1.4
Parent bin: Protein modification > lipidation > glycophosphatidylinositol (GPI) anchor addition > GPI pre-assembly > GPI N-acetylglucosamine transferase complex
